Organism: Lottia gigantea. Proteins placed by automatic annotation (unreviewed entries).

Sub-pathway: AMP from IMP
Step 1 of 2: adenylosuccinate synthase (EC 6.3.4.4). Genes: LOTGIDRAFT_220834 (V3Z5W0)
  IMP + L-aspartate + GTP = N(6)-(1,2-dicarboxyethyl)-AMP + GDP + phosphate + 2 H(+) [RHEA:15753]
Step 2 of 2: adenylosuccinate lyase (EC 4.3.2.2). Genes: LOTGIDRAFT_110374 (V4B9F8)
  (2S)-2-[5-amino-1-(5-phospho-beta-D-ribosyl)imidazole-4-carboxamido]succinate = 5-amino-1-(5-phospho-beta-D-ribosyl)imidazole-4-carboxamide + fumarate [RHEA:23920]
  N(6)-(1,2-dicarboxyethyl)-AMP = fumarate + AMP [RHEA:16853]

Pathway: AMP biosynthesis via de novo pathway (purine metabolism) in Lottia gigantea.
